One subsystem of Gut microbiome atlas model msp_1227c, a genome-scale metabolic model of Libanicoccus massiliensis (metagenomic species pangenome msp_1227c): 14 reactions.
The model file names no subsystems; reactions are grouped by the subsystem or pathway that their identifiers have in BiGG, VMH, KEGG or MetaCyc, so a group may be only a fragment of its pathway.

- 2-Oxoglutarate + L-2-Aminoadipate <-> L-Glutamate + 2-Oxoadipate in the cytosol. L-2-Aminoadipate:2-oxoglutarate aminotransferase (EC 2.6.1.39), no gene assigned.
- 2-Oxoglutarate + N-acetyl-LL-2,6-diaminopimelate <-> L-Glutamate + L-2-Acetamido-6-oxopimelate in the cytosol. Acetyl-L,L-diaminopimelate aminotransferase (EC 2.6.1.-), no gene assigned.
- 2-Oxoglutarate + N-Succinyl-L-2,6-diaminopimelate <-> L-Glutamate + N-Succinyl-L-2-amino-6-oxopimelate in the cytosol. N-Succinyl-L-2,6-diaminoheptanedioate:2-ocoglytarate (EC 2.6.1.17), no gene assigned.
- CoA + N-Succinyl-L-2-amino-6-oxopimelate -> H2O + Succinyl-CoA + tetrahydrodipicolinate in the cytosol. Succinyl-CoA:2,3,4,5-tetrahydropyridine-2,6-dicarboxylate (EC 2.3.1.117), no gene assigned.
- NAD + tetrahydrodipicolinate <-> NADH + H+ + Dihydrodipicolinate in the cytosol. 2,3,4,5-Tetrahydrodipicolinate:NAD+ oxidoreductase (EC 1.3.1.26), no gene assigned.
- NADP + tetrahydrodipicolinate <-> NADPH + H+ + Dihydrodipicolinate in the cytosol. 2,3,4,5-Tetrahydrodipicolinate:NADP+ oxidoreductase (EC 1.3.1.26), no gene assigned.
- H2O + Acetyl-CoA + tetrahydrodipicolinate <-> CoA + L-2-Acetamido-6-oxopimelate in the cytosol. Acetyl-CoA:L-2,3,4,5-tetrahydrodipicolinate N2-acetyltransferase (EC 2.3.1.89), no gene assigned.
- H2O + N-acetyl-LL-2,6-diaminopimelate -> Acetate + LL-2,6-Diaminopimelate in the cytosol. N6-Acetyl-LL-2,6-diaminoheptanedioate amidohydrolase (EC 3.5.1.47), no gene assigned.
- H2O + N-Succinyl-L-2,6-diaminopimelate <-> Succinate + LL-2,6-Diaminopimelate in the cytosol. N-Succinyl-LL-2,6-diaminoheptanedioate amidohydrolase (EC 3.5.1.18), no gene assigned.
- LL-2,6-Diaminopimelate <-> meso-2,6-Diaminopimelate in the cytosol. LL-2,6-Diaminoheptanedioate 2-epimerase (EC 5.1.1.7), no gene assigned.
- H+ + meso-2,6-Diaminopimelate -> CO2 + L-Lysine in the cytosol. meso-2,6-Diaminoheptanedioate carboxy-lyase (EC 4.1.1.20), no gene assigned.
- ATP + meso-2,6-Diaminopimelate + UDP-N-acetylmuramoyl-L-alanyl-D-glutamate -> ADP + Phosphate + H+ + UDP-N-acetylmuramoyl-L-alanyl-D-gamma-glutamyl-meso-2-6-diaminopimelate in the cytosol. UDP-N-acetylmuramoyl-L-alanyl-D-glutamate:meso-2,6- (EC 6.3.2.13), no gene assigned.
- ATP + Ala-Ala + UDP-N-acetylmuramoyl-L-alanyl-D-gamma-glutamyl-meso-2-6-diaminopimelate -> ADP + Phosphate + H+ + UDP-N-acetylmuramoyl-L-alanyl-D-glutamyl-6-carboxy-L-lysyl-D-alanyl- D-alanine in the cytosol. UDP-N-acetylmuramoyl-L-alanyl-D-glutamyl-meso-2,6- (EC 6.3.2.10, 6.3.2.15), no gene assigned.
- 2-Oxoglutarate + LL-2,6-Diaminopimelate -> H2O + L-Glutamate + H+ + tetrahydrodipicolinate in the cytosol. LL-2,6-diaminoheptanedioate:2-oxoglutarate aminotransferase (EC 2.6.1.83), no gene assigned.

Subsystem: Lysine biosynthesis